# Aminoacyl-tRNA biosynthesis - Aeromonas sanarellii
KEGG pathway asaa00970
Organism: Aeromonas sanarellii (Prokaryotes > Bacteria > other Gammaproteobacteria > Aeromonas)
Projected from a reference pathway through KEGG orthologs, so not all of it need apply to this organism.
Class: Genetic Information Processing > Translation

## Reactions
* L-Tyrosine => L-Tyrosyl-tRNA(Tyr). ATP + L-Tyrosine + tRNA(Tyr) <=> AMP + Diphosphate + L-Tyrosyl-tRNA(Tyr) (R02918, EC 6.1.1.1). Catalysed by tyrosyl-tRNA synthetase: tyrS (KXJ75_03195), tyrS (KXJ75_06655).
* L-Alanine => L-Alanyl-tRNA. ATP + L-Alanine + tRNA(Ala) <=> AMP + Diphosphate + L-Alanyl-tRNA (R03038, EC 6.1.1.7). Catalysed by alanyl-tRNA synthetase: KXJ75_20560, alaS (KXJ75_21425).
* L-Arginine => L-Arginyl-tRNA(Arg). ATP + L-Arginine + tRNA(Arg) <=> AMP + Diphosphate + L-Arginyl-tRNA(Arg) (R03646, EC 6.1.1.19). Catalysed by arginyl-tRNA synthetase: argS (KXJ75_23235).
* L-Asparagine => L-Asparaginyl-tRNA(Asn). ATP + L-Asparagine + tRNA(Asn) <=> AMP + Diphosphate + L-Asparaginyl-tRNA(Asn) (R03648, EC 6.1.1.22). Catalysed by asparaginyl-tRNA synthetase: asnS (KXJ75_07910).
* L-Cysteine => L-Cysteinyl-tRNA(Cys). ATP + L-Cysteine + tRNA(Cys) <=> AMP + Diphosphate + L-Cysteinyl-tRNA(Cys) (R03650, EC 6.1.1.16). Catalysed by cysteinyl-tRNA synthetase: cysS (KXJ75_15035).
* L-Glutamine => Glutaminyl-tRNA. ATP + L-Glutamine + tRNA(Gln) <=> AMP + Diphosphate + Glutaminyl-tRNA (R03652, EC 6.1.1.18). Catalysed by glutaminyl-tRNA synthetase: glnS (KXJ75_08110).
* Glycine => Glycyl-tRNA(Gly). ATP + Glycine + tRNA(Gly) <=> AMP + Diphosphate + Glycyl-tRNA(Gly) (R03654, EC 6.1.1.14). Catalysed by glycyl-tRNA synthetase alpha chain: glyQ (KXJ75_23985); glycyl-tRNA synthetase beta chain: glyS (KXJ75_23990).
* L-Histidine => L-Histidyl-tRNA(His). ATP + L-Histidine + tRNA(His) <=> AMP + Diphosphate + L-Histidyl-tRNA(His) (R03655, EC 6.1.1.21). Catalysed by histidyl-tRNA synthetase: hisS (KXJ75_13970).
* L-Isoleucine => L-Isoleucyl-tRNA(Ile). ATP + L-Isoleucine + tRNA(Ile) <=> AMP + Diphosphate + L-Isoleucyl-tRNA(Ile) (R03656, EC 6.1.1.5). Catalysed by isoleucyl-tRNA synthetase: ileS (KXJ75_20670).
* L-Leucine => L-Leucyl-tRNA. ATP + L-Leucine + tRNA(Leu) <=> AMP + Diphosphate + L-Leucyl-tRNA (R03657, EC 6.1.1.4). Catalysed by leucyl-tRNA synthetase: leuS (KXJ75_05770).
* L-Lysine => L-Lysyl-tRNA. ATP + L-Lysine + tRNA(Lys) <=> AMP + Diphosphate + L-Lysyl-tRNA (R03658, EC 6.1.1.6). Catalysed by lysyl-tRNA synthetase, class II: lysS (KXJ75_05255).
* L-Methionine => L-Methionyl-tRNA. ATP + L-Methionine + tRNA(Met) <=> AMP + Diphosphate + L-Methionyl-tRNA (R03659, EC 6.1.1.10). Catalysed by methionyl-tRNA synthetase: metG (KXJ75_11870).
* L-Methionyl-tRNA + 10-Formyltetrahydrofolate <=> Tetrahydrofolate + N-Formylmethionyl-tRNA (R03940, EC 2.1.2.9). Catalysed by methionyl-tRNA formyltransferase: fmt (KXJ75_01060).
* L-Phenylalanine => L-Phenylalanyl-tRNA(Phe). ATP + L-Phenylalanine + tRNA(Phe) <=> AMP + Diphosphate + L-Phenylalanyl-tRNA(Phe) (R03660, EC 6.1.1.20). Catalysed by phenylalanyl-tRNA synthetase alpha chain: pheS (KXJ75_12450); phenylalanyl-tRNA synthetase beta chain: pheT (KXJ75_12445).
* L-Proline => L-Prolyl-tRNA(Pro). ATP + L-Proline + tRNA(Pro) <=> AMP + Diphosphate + L-Prolyl-tRNA(Pro) (R03661, EC 6.1.1.15). Catalysed by prolyl-tRNA synthetase: KXJ75_20175.
* L-Serine => L-Seryl-tRNA(Ser). ATP + L-Serine + tRNA(Ser) <=> AMP + Diphosphate + L-Seryl-tRNA(Ser) (R03662, EC 6.1.1.11). Catalysed by seryl-tRNA synthetase: serS (KXJ75_10325).
* L-Threonine => L-Threonyl-tRNA(Thr). ATP + L-Threonine + tRNA(Thr) <=> AMP + Diphosphate + L-Threonyl-tRNA(Thr) (R03663, EC 6.1.1.3). Catalysed by threonyl-tRNA synthetase: thrS (KXJ75_12470).
* L-Tryptophan => L-Tryptophanyl-tRNA(Trp). ATP + L-Tryptophan + tRNA(Trp) <=> AMP + Diphosphate + L-Tryptophanyl-tRNA(Trp) (R03664, EC 6.1.1.2). Catalysed by tryptophanyl-tRNA synthetase: trpS (KXJ75_00220), trpS (KXJ75_06085).
* L-Valine => L-Valyl-tRNA(Val). ATP + L-Valine + tRNA(Val) <=> AMP + Diphosphate + L-Valyl-tRNA(Val) (R03665, EC 6.1.1.9). Catalysed by valyl-tRNA synthetase: KXJ75_21360.
* L-Aspartate => L-Aspartyl-tRNA(Asp). tRNA(Asp) + L-Aspartate + ATP <=> L-Aspartyl-tRNA(Asp) + Diphosphate + AMP (R05577, EC 6.1.1.12). Catalysed by aspartyl-tRNA synthetase: aspS (KXJ75_08070).
* L-Glutamate => L-Glutamyl-tRNA(Glu). tRNA(Glu) + L-Glutamate + ATP <=> L-Glutamyl-tRNA(Glu) + Diphosphate + AMP (R05578, EC 6.1.1.17). Catalysed by glutamyl-tRNA synthetase: gltX (KXJ75_04835).
* L-Serine => L-Seryl-tRNA(Sec). ATP + L-Serine + tRNA(Sec) <=> AMP + Diphosphate + L-Seryl-tRNA(Sec) (R08218, EC 6.1.1.11). Catalysed by seryl-tRNA synthetase: serS.
* L-Seryl-tRNA(Sec) => L-Selenocysteinyl-tRNA(Sec). L-Seryl-tRNA(Sec) + Selenophosphoric acid <=> L-Selenocysteinyl-tRNA(Sec) + Orthophosphate (R08219, EC 2.9.1.1). Catalysed by L-seryl-tRNA(Ser) seleniumtransferase: KXJ75_21925.

## Other genes on the map
* KXJ75_04840: tRNA-Ala [K14218]
* KXJ75_04845: tRNA-Ala [K14218]
* KXJ75_04850: tRNA-Ala [K14218]
* KXJ75_04855: tRNA-Ala [K14218]
* KXJ75_19650: tRNA-Ala [K14218]
* KXJ75_22670: tRNA-Ala [K14218]
* KXJ75_23875: tRNA-Ala [K14218]
* KXJ75_00115: tRNA-Arg [K14219]
* KXJ75_13285: tRNA-Arg [K14219]
* KXJ75_18615: tRNA-Arg [K14219]
* KXJ75_21385: tRNA-Arg [K14219]
* KXJ75_21390: tRNA-Arg [K14219]
* KXJ75_21395: tRNA-Arg [K14219]
* KXJ75_21400: tRNA-Arg [K14219]
* KXJ75_21405: tRNA-Arg [K14219]
* KXJ75_02755: tRNA-Asn [K14220]
* KXJ75_04630: tRNA-Asn [K14220]
* KXJ75_09645: tRNA-Asn [K14220]
* KXJ75_09650: tRNA-Asn [K14220]
* KXJ75_13085: tRNA-Asn [K14220]
* KXJ75_00330: tRNA-Asp [K14221]
* KXJ75_20400: tRNA-Asp [K14221]
* KXJ75_22655: tRNA-Asp [K14221]
* KXJ75_15170: tRNA-Cys [K14222]
* KXJ75_17070: tRNA-Cys [K14222]
* KXJ75_06215: tRNA-Gln [K14223]
* KXJ75_06220: tRNA-Gln [K14223]
* KXJ75_06225: tRNA-Gln [K14223]
* KXJ75_06235: tRNA-Gln [K14223]
* KXJ75_06450: tRNA-Gln [K14223]
* KXJ75_00315: tRNA-Glu [K14224]
* KXJ75_00675: tRNA-Glu [K14224]
* KXJ75_04085: tRNA-Glu [K14224]
* KXJ75_20415: tRNA-Glu [K14224]
* KXJ75_22065: tRNA-Glu [K14224]
* KXJ75_24260: tRNA-Glu [K14224]
* KXJ75_04785: tRNA-Gly [K14225]
* KXJ75_04790: tRNA-Gly [K14225]
* KXJ75_04795: tRNA-Gly [K14225]
* KXJ75_04800: tRNA-Gly [K14225]
* KXJ75_04805: tRNA-Gly [K14225]
* KXJ75_04810: tRNA-Gly [K14225]
* KXJ75_04815: tRNA-Gly [K14225]
* KXJ75_15175: tRNA-Gly [K14225]
* KXJ75_16805: tRNA-Gly [K14225]
* KXJ75_16810: tRNA-Gly [K14225]
* KXJ75_17075: tRNA-Gly [K14225]
* KXJ75_22790: tRNA-Gly [K14225]
* KXJ75_00120: tRNA-His [K14226]
* KXJ75_13290: tRNA-His [K14226]
* KXJ75_13590: tRNA-His [K14226]
* KXJ75_19655: tRNA-Ile [K14227]
* KXJ75_22675: tRNA-Ile [K14227]
* KXJ75_23880: tRNA-Ile [K14227]
* KXJ75_00125: tRNA-Leu [K14228]
* KXJ75_02960: tRNA-Leu [K14228]
* KXJ75_02965: tRNA-Leu [K14228]
* KXJ75_02970: tRNA-Leu [K14228]
* KXJ75_02975: tRNA-Leu [K14228]
* KXJ75_02980: tRNA-Leu [K14228]
* KXJ75_05550: tRNA-Leu [K14228]
* KXJ75_06165: tRNA-Leu [K14228]
* KXJ75_15165: tRNA-Leu [K14228]
* KXJ75_21330: tRNA-Leu [K14228]
* KXJ75_20045: tRNA-Lys [K14229]
* KXJ75_20055: tRNA-Lys [K14229]
* KXJ75_20065: tRNA-Lys [K14229]
* KXJ75_20075: tRNA-Lys [K14229]
* KXJ75_20085: tRNA-Lys [K14229]
* KXJ75_20095: tRNA-Lys [K14229]
* KXJ75_20105: tRNA-Lys [K14229]
* KXJ75_03700: tRNA-Ile [K14230]
* KXJ75_05555: tRNA-Met [K14230]
* KXJ75_06210: tRNA-Met [K14230]
* KXJ75_06230: tRNA-Met [K14230]
* KXJ75_06240: tRNA-Met [K14230]
* KXJ75_12750: tRNA-Met [K14230]
* KXJ75_12755: tRNA-Met [K14230]
* KXJ75_12760: tRNA-Met [K14230]
* KXJ75_12765: tRNA-Met [K14230]
* KXJ75_12770: tRNA-Met [K14230]
* KXJ75_12775: tRNA-Met [K14230]
* KXJ75_12780: tRNA-Met [K14230]
* KXJ75_02740: tRNA-Phe [K14231]
* KXJ75_02750: tRNA-Phe [K14231]
* KXJ75_04635: tRNA-Phe [K14231]
* KXJ75_00130: tRNA-Pro [K14232]
* KXJ75_09345: tRNA-Pro [K14232]
* KXJ75_13280: tRNA-Pro [K14232]
* KXJ75_15470: tRNA-Pro [K14232]
* KXJ75_23370: tRNA-Pro [K14232]
* KXJ75_09660: tRNA-Ser [K14233]
* KXJ75_13650: tRNA-Ser [K14233]
* KXJ75_13855: tRNA-Ser [K14233]
* KXJ75_17105: tRNA-Ser [K14233]
* KXJ75_18485: tRNA-Ser [K14233]
* KXJ75_21410: tRNA-Ser [K14233]
* KXJ75_00690: tRNA-Thr [K14234]
* KXJ75_02745: tRNA-Thr [K14234]
* KXJ75_16020: tRNA-Thr [K14234]
* KXJ75_22480: tRNA-Thr [K14234]
* KXJ75_24245: tRNA-Thr [K14234]
* KXJ75_22780: tRNA-Trp [K14235]
* KXJ75_23020: tRNA-Trp [K14235]
* KXJ75_08225: tRNA-Tyr [K14236]
* KXJ75_08230: tRNA-Tyr [K14236]
* KXJ75_18850: tRNA-Tyr [K14236]
* KXJ75_18855: tRNA-Tyr [K14236]
* KXJ75_22795: tRNA-Tyr [K14236]
* KXJ75_11285: tRNA-Val [K14237]
* KXJ75_11290: tRNA-Val [K14237]
* KXJ75_11295: tRNA-Val [K14237]
* KXJ75_11300: tRNA-Val [K14237]
* KXJ75_11305: tRNA-Val [K14237]
* KXJ75_20040: tRNA-Val [K14237]
* KXJ75_20050: tRNA-Val [K14237]
* KXJ75_20060: tRNA-Val [K14237]
* KXJ75_20070: tRNA-Val [K14237]
* KXJ75_20080: tRNA-Val [K14237]
* KXJ75_20090: tRNA-Val [K14237]
* KXJ75_20100: tRNA-Val [K14237]
